Translation factors in Elusimicrobium minutum Pei191

Genome GCF_000020145.1 (Other_Bacteria); 10 of 21 orthologous groups present.

- TufA, Translation elongation factor EF-Tu, a GTPase (COG0050): EMIN_RS07230 (WP_012415587.1, 395 aa)
- Pth, Peptidyl-tRNA hydrolase (COG0193; EC 3.1.1.29): EMIN_RS06565 (WP_012415455.1, 187 aa)
  an N-acyl-L-alpha-aminoacyl-tRNA + H2O = an N-acyl-L-amino acid + a tRNA + H(+)
- PrfA, Protein chain release factor RF1 (COG0216): EMIN_RS05600 (WP_187146154.1, 352 aa)
- Efp, Translation elongation factor P (EF-P)/translation initiation factor 5A (eIF-5A) (COG0231): EMIN_RS03780 (WP_012414903.1, 186 aa)
- Tsf, Translation elongation factor EF-Ts (COG0264): EMIN_RS03350 (WP_012414819.1, 278 aa)
- InfC, Translation initiation factor IF-3 (COG0290): EMIN_RS01765 (WP_012414520.1, 177 aa)
- InfA, Translation initiation factor IF-1 (COG0361): EMIN_RS07095 (WP_012415559.1, 70 aa)
- FusA, Translation elongation factor EF-G, a GTPase (COG0480): EMIN_RS07235 (WP_012415588.1, 700 aa)
- InfB, Translation initiation factor IF-2, a GTPase (COG0532): EMIN_RS03440 (WP_012414837.1, 826 aa)
- PrfB, Protein chain release factor PrfB (COG1186): EMIN_RS00275 (WP_012414236.1, 371 aa)
Not found in this genome: SUI1 (COG0023), SUI2 (COG1093), GCD2 (COG1184), eRF1 (COG1503), GCD7 (COG1601), TIF6 (COG1976), EFB1 (COG2092), SelB (COG3276), PrfC (COG4108), TEF1 (COG5256), GCD11 (COG5257)
